S-adenosyl-L-methionine biosynthesis in Algoriphagus kandeliae

Class: Amino-acid biosynthesis. Proteins placed by automatic annotation (unreviewed entries).

Sub-pathway: S-adenosyl-L-methionine from L-methionine
Step 1 of 1: methionine adenosyltransferase (EC 2.5.1.6). Genes: metK (E4S40_15280, A0A4Y9QRG7)
  L-methionine + ATP + H2O = S-adenosyl-L-methionine + phosphate + diphosphate [RHEA:21080]
